CDP-diacylglycerol biosynthesis in Thermoleophilum album

Class: Phospholipid metabolism. Proteins placed by automatic annotation (unreviewed entries).

Sub-pathway: CDP-diacylglycerol from sn-glycerol 3-phosphate
Step 3 of 3: phosphatidate cytidylyltransferase (EC 2.7.7.41). Genes: SAMN02745716_1674 (A0A1H6FW90)
  a 1,2-diacyl-sn-glycero-3-phosphate + CTP + H(+) = a CDP-1,2-diacyl-sn-glycerol + diphosphate [RHEA:16229]
